Organism: Oryza meridionalis. Proteins placed by automatic annotation (unreviewed entries).

Member: aldose 1-epimerase (EC 5.1.3.3). Genes: OMERI02G21170 (A0A0E0CMC8), OMERI03G17710 (A0A0E0D1E6), OMERI04G13160 (A0A0E0DF14), OMERI10G02370 (A0A0E0EVY9)
  alpha-D-glucose = beta-D-glucose [RHEA:10264]
Member: hexokinase (EC 2.7.1.1); glucokinase (EC 2.7.1.2). Genes: OMERI01G06040 (A0A0E0BYH3), OMERI01G27110 (A0A0E0C7D3), OMERI01G40380 (A0A0E0CCT9), OMERI05G12740 (A0A0E0DQU0), OMERI05G21240 (A0A0E0DU68), OMERI06G09100 (A0A0E0DZ42), OMERI07G05150 (A0A0E0E8U6)
  D-glucose + ATP = D-glucose 6-phosphate + ADP + H(+) [RHEA:17825]
  a D-hexose + ATP = a D-hexose 6-phosphate + ADP + H(+) [RHEA:22740]
  D-fructose + ATP = D-fructose 6-phosphate + ADP + H(+) [RHEA:16125]

Pathway: hexose metabolism (carbohydrate metabolism) in Oryza meridionalis.
